# Amino sugar and nucleotide sugar metabolism - Tessaracoccus palaemonis
KEGG pathway tej00520
Organism: Tessaracoccus palaemonis (Prokaryotes > Bacteria > Actinomycetota > Tessaracoccus)
The steps and any description are KEGG's general ones. This genome's genes are matched to them by orthology.
Only part of this genome's gene assignments is listed here.
Class: Metabolism > Glycan biosynthesis and metabolism

[UDP-MurNAc biosynthesis, Fru-6P => UDP-MurNAc (module M00995, complete in this genome)]
Step 1: D-Fructose 6-phosphate => D-Glucosamine 6-phosphate. L-Glutamine + D-Fructose 6-phosphate <=> L-Glutamate + D-Glucosamine 6-phosphate (R00768, EC 2.6.1.16). Catalysed by glutamine---fructose-6-phosphate transaminase (isomerizing): glmS (KDB89_03615).
Step 2: D-Glucosamine 6-phosphate <=> alpha-D-Glucosamine 1-phosphate. alpha-D-Glucosamine 1-phosphate <=> D-Glucosamine 6-phosphate (R02060, EC 5.4.2.10). Catalysed by phosphoglucosamine mutase: glmM (KDB89_10060).
Step 3: alpha-D-Glucosamine 1-phosphate => N-Acetyl-alpha-D-glucosamine 1-phosphate. Acetyl-CoA + alpha-D-Glucosamine 1-phosphate <=> CoA + N-Acetyl-alpha-D-glucosamine 1-phosphate (R05332, EC 2.3.1.157). Catalysed by bifunctional UDP-N-acetylglucosamine pyrophosphorylase / glucosamine-1-phosphate N-acetyltransferase: glmU (KDB89_02950).
Step 4: N-Acetyl-alpha-D-glucosamine 1-phosphate => UDP-N-acetyl-alpha-D-glucosamine. UTP + N-Acetyl-alpha-D-glucosamine 1-phosphate <=> Diphosphate + UDP-N-acetyl-alpha-D-glucosamine (R00416, EC 2.7.7.23). Catalysed by bifunctional UDP-N-acetylglucosamine pyrophosphorylase / glucosamine-1-phosphate N-acetyltransferase: glmU.
Step 5: UDP-N-acetyl-alpha-D-glucosamine => UDP-N-acetyl-3-(1-carboxyvinyl)-D-glucosamine. Phosphoenolpyruvate + UDP-N-acetyl-alpha-D-glucosamine <=> UDP-N-acetyl-3-(1-carboxyvinyl)-D-glucosamine + Orthophosphate (R00660, EC 2.5.1.7). Catalysed by UDP-N-acetylglucosamine 1-carboxyvinyltransferase: KDB89_07475.
Step 6: UDP-N-acetyl-3-(1-carboxyvinyl)-D-glucosamine => UDP-N-acetylmuramate. UDP-N-acetylmuramate + NAD+ <=> UDP-N-acetyl-3-(1-carboxyvinyl)-D-glucosamine + NADH + H+ (R03191, EC 1.3.1.98). Catalysed by UDP-N-acetylmuramate dehydrogenase: KDB89_10540. Alternatively: UDP-N-acetylmuramate + NADP+ <=> UDP-N-acetyl-3-(1-carboxyvinyl)-D-glucosamine + NADPH + H+ (R03192, EC 1.3.1.98). Catalysed by UDP-N-acetylmuramate dehydrogenase: KDB89_10540.

[UDP-Glc biosynthesis, Glc => UDP-Glc (module M00549, complete in this genome)]
Step 1: alpha-D-Glucose => alpha-D-Glucose 6-phosphate. ATP + alpha-D-Glucose <=> ADP + alpha-D-Glucose 6-phosphate (R01786, EC 2.7.1.2). Catalysed by glucokinase: KDB89_00945. Alternatively: Polyphosphate + alpha-D-Glucose <=> Polyphosphate + alpha-D-Glucose 6-phosphate (R02189, EC 2.7.1.63). Catalysed by polyphosphate glucokinase: KDB89_12565.
Step 2: alpha-D-Glucose 6-phosphate <=> D-Glucose 1-phosphate. D-Glucose 1-phosphate <=> alpha-D-Glucose 6-phosphate (R00959, EC 5.4.2.2). Catalysed by phosphoglucomutase: pgm (KDB89_06435).
Step 3: D-Glucose 1-phosphate <=> UDP-glucose. UTP + D-Glucose 1-phosphate <=> Diphosphate + UDP-glucose (R00289, EC 2.7.7.9). Catalysed by UTP--glucose-1-phosphate uridylyltransferase: KDB89_02640.

[GDP-Man biosynthesis, Fru-6P => GDP-Man (module M01000, complete in this genome)]
Step 1: D-Fructose 6-phosphate <=> D-Mannose 6-phosphate. D-Mannose 6-phosphate <=> D-Fructose 6-phosphate (R00772, EC 5.3.1.8). Catalysed by mannose-6-phosphate isomerase: manA (KDB89_01180), manA (KDB89_02420).
Step 2: D-Mannose 6-phosphate <=> D-Mannose 1-phosphate (R01818, EC 5.4.2.8). Catalysed by phosphomannomutase: KDB89_04105, manB (KDB89_04265).
Step 3: D-Mannose 1-phosphate <=> GDP-mannose. GTP + D-Mannose 1-phosphate <=> Diphosphate + GDP-mannose (R00885, EC 2.7.7.13). Catalysed by mannose-1-phosphate guanylyltransferase: KDB89_04230.

[UDP-Galf biosynthesis, UDP-Glc => UDP-Galf (module M01004, complete in this genome)]
Step 1: UDP-glucose <=> UDP-alpha-D-galactose (R00291, EC 5.1.3.2). Catalysed by UDP-glucose 4-epimerase: galE (KDB89_00380).
Step 2: UDP-alpha-D-galactose <=> UDP-alpha-D-galactofuranose (R00505, EC 5.4.99.9). Catalysed by UDP-galactopyranose mutase: KDB89_01045.

[Further reactions]
  UDP-glucose => UDP-glucuronate. UDP-glucose + H2O + 2 NAD+ <=> UDP-glucuronate + 2 NADH + 2 H+ (R00286, EC 1.1.1.22). Catalysed by UDPglucose 6-dehydrogenase: KDB89_01035, KDB89_12580.
  alpha-D-Galactose => alpha-D-Galactose 1-phosphate. ATP + alpha-D-Galactose <=> ADP + alpha-D-Galactose 1-phosphate (R01092, EC 2.7.1.6). Catalysed by galactokinase: galK (KDB89_06260).
  D-Glucosamine 6-phosphate => D-Fructose 6-phosphate. D-Glucosamine 6-phosphate + H2O <=> D-Fructose 6-phosphate + Ammonia (R00765, EC 3.5.99.6). Catalysed by glucosamine-6-phosphate deaminase: nagB (KDB89_02520).
  N-Acetyl-D-glucosamine 6-phosphate => D-Glucosamine 6-phosphate. N-Acetyl-D-glucosamine 6-phosphate + H2O <=> D-Glucosamine 6-phosphate + Acetate (R02059, EC 3.5.1.25). Catalysed by N-acetylglucosamine-6-phosphate deacetylase: KDB89_02560.
  N-Acetyl-D-glucosamine => N-Acetyl-D-glucosamine 6-phosphate. Protein N(pi)-phospho-L-histidine + N-Acetyl-D-glucosamine <=> Protein histidine + N-Acetyl-D-glucosamine 6-phosphate (R05199, EC 2.7.1.193). Catalysed by sugar PTS system EIIA component: KDB89_07485.
  Chitobiose => N-Acetyl-D-glucosamine. Chitobiose + H2O <=> 2 N-Acetyl-D-glucosamine (R00022, EC 3.2.1.52). Catalysed by beta-N-acetylhexosaminidase: KDB89_11580; hexosaminidase: KDB89_06600.
  N-Acetylmuramate => N-Acetylmuramic acid 6-phosphate. N-Acetylmuramate + Protein N(pi)-phospho-L-histidine <=> N-Acetylmuramic acid 6-phosphate + Protein histidine (R08559, EC 2.7.1.192). Catalysed by sugar PTS system EIIA component: KDB89_07485.
  alpha-D-Glucose 6-phosphate <=> beta-D-Fructose 6-phosphate (R02740, EC 5.3.1.9). Catalysed by glucose-6-phosphate isomerase: pgi (KDB89_12590).
  alpha-D-Glucose 6-phosphate <=> D-Fructose 6-phosphate (R13199, EC 5.3.1.9). Catalysed by glucose-6-phosphate isomerase: pgi.
  D-Glucose 1-phosphate <=> ADP-glucose. ATP + D-Glucose 1-phosphate <=> Diphosphate + ADP-glucose (R00948, EC 2.7.7.27). Catalysed by glucose-1-phosphate adenylyltransferase: glgC (KDB89_03515).
  D-Glucose 1-phosphate => dTDP-glucose. dTTP + D-Glucose 1-phosphate <=> Diphosphate + dTDP-glucose (R02328, EC 2.7.7.24). Catalysed by glucose-1-phosphate thymidylyltransferase: rfbA (KDB89_01220), KDB89_14220.
  UDP-L-arabinose <=> UDP-L-arabinofuranose (R09009, EC 5.4.99.9). Catalysed by UDP-galactopyranose mutase: KDB89_01045.
  Arabinan => L-Arabinose. Arabinan + H2O <=> Arabinan + L-Arabinose (R01762, EC 3.2.1.55). Catalysed by alpha-L-arabinofuranosidase: KDB89_08725, KDB89_11290.
  D-Fructose => D-Fructose 6-phosphate. ATP + D-Fructose <=> ADP + D-Fructose 6-phosphate (R00760, EC 2.7.1.4). Catalysed by fructokinase: KDB89_08605.
  D-Glucose => alpha-D-Glucose 6-phosphate. Protein N(pi)-phospho-L-histidine + D-Glucose <=> Protein histidine + alpha-D-Glucose 6-phosphate (R02738, EC 2.7.1.199). Catalysed by sugar PTS system EIIA component: KDB89_07485.

[Modules complete in this genome]
  UDP-Glc biosynthesis, Glc => UDP-Glc (M00549)
  UDP-GlcNAc biosynthesis, prokaryotes, Fru-6P => UDP-GlcNAc (M00909)
  UDP-MurNAc biosynthesis, Fru-6P => UDP-MurNAc (M00995)
  UDP-Galf biosynthesis, UDP-Glc => UDP-Galf (M01004)
  GDP-Man biosynthesis, Fru-6P => GDP-Man (M01000)
